A KEGG organism pathway
Organism: Ligilactobacillus salivarius CECT 5713 (Prokaryotes > Bacteria > Bacilli > Ligilactobacillus)
Projected from a reference pathway through KEGG orthologs, so not all of it need apply to this organism.

Reactions
D-Alanine + (DAG)1 (Glc)2 (GlcNAc)1 (Gro)2 (*)1 (P)2 => (Ala)1 (DAG)1 (Glc)2 (GlcNAc)1 (Gro)2 (*)1 (P)2. ATP + D-Alanine + G13185 <=> AMP + Diphosphate + G13186 (R12812, EC 6.1.1.13). Catalysed by D-alanine--poly(phosphoribitol) ligase subunit 1: HN6_00736; membrane protein involved in D-alanine export: dltB (HN6_00735); D-alanine transfer protein: dltD (HN6_00734).
D-Alanine + (DAG)1 (Gal)2 (Glc)1 (Gro)2 (*)1 (P)2 => (Ala)1 (DAG)1 (Gal)2 (Glc)1 (Gro)2 (*)1 (P)2. ATP + D-Alanine + G13192 <=> AMP + Diphosphate + G13193 (R12904, EC 6.1.1.13). Catalysed by D-alanine--poly(phosphoribitol) ligase subunit 1: HN6_00736; membrane protein involved in D-alanine export: dltB; D-alanine transfer protein: dltD.
UDP-N-acetyl-D-glucosamine + di-trans,poly-cis-Undecaprenyl phosphate => N-Acetyl-alpha-D-glucosaminyl-diphospho-ditrans,octacis-undecaprenol. UDP-N-acetyl-D-glucosamine + di-trans,poly-cis-Undecaprenyl phosphate <=> N-Acetyl-alpha-D-glucosaminyl-diphospho-ditrans,octacis-undecaprenol + UMP (R12859, EC 2.7.8.33). Catalysed by UDP-GlcNAc:undecaprenyl-phosphate/decaprenyl-phosphate GlcNAc-1-phosphate transferase: HN6_00997.
N-Acetyl-alpha-D-glucosaminyl-diphospho-ditrans,octacis-undecaprenol + UDP-N-acetyl-D-mannosamine => N-Acetyl-beta-D-mannosaminyl-(1->4)-N-acetyl-alpha-D-glucosaminyl-diphospho-ditrans,octacis-undecaprenol. UDP-N-acetyl-D-mannosamine + N-Acetyl-alpha-D-glucosaminyl-diphospho-ditrans,octacis-undecaprenol <=> N-Acetyl-beta-D-mannosaminyl-(1->4)-N-acetyl-alpha-D-glucosaminyl-diphospho-ditrans,octacis-undecaprenol + UDP (R06129, EC 2.4.1.187). Catalysed by N-acetylglucosaminyldiphosphoundecaprenol N-acetyl-beta-D-mannosaminyltransferase: HN6_01039.
D-Alanine + alpha-Glycosylated WTA => (Ala)1 (Glc)1 (GlcNAc)1 (Gro)2 (ManNAc)1 (*)1 (P)2 (PP-Und)1. ATP + D-Alanine + alpha-Glycosylated WTA <=> AMP + Diphosphate + G13180 (R12863, EC 6.1.1.13). Catalysed by D-alanine--poly(phosphoribitol) ligase subunit 1: HN6_00736; membrane protein involved in D-alanine export: dltB; D-alanine transfer protein: dltD.
D-Alanine + beta-Glycosylated WTA => (Ala)1 (Glc)1 (GlcNAc)1 (Gro)1 (ManNAc)1 (Rib-ol)2 (*)1 (P)3 (PP-Und)1. ATP + D-Alanine + beta-Glycosylated WTA <=> AMP + Diphosphate + G13171 (R12867, EC 6.1.1.13). Catalysed by D-alanine--poly(phosphoribitol) ligase subunit 1: HN6_00736; membrane protein involved in D-alanine export: dltB; D-alanine transfer protein: dltD.
D-Alanine + alpha-O-GlcNAcylated WTA => (Ala)1 (GlcNAc)2 (Gro)2 (ManNAc)1 (Rib-ol)1 (*)1 (P)3 (PP-Und)1. ATP + D-Alanine + alpha-O-GlcNAcylated WTA <=> AMP + Diphosphate + G13175 (R12871, EC 6.1.1.13). Catalysed by D-alanine--poly(phosphoribitol) ligase subunit 1: HN6_00736; membrane protein involved in D-alanine export: dltB; D-alanine transfer protein: dltD.
D-Alanine + beta-O-GlcNAcylated WTA => (Ala)1 (GlcNAc)2 (Gro)2 (ManNAc)1 (Rib-ol)1 (*)1 (P)3 (PP-Und)1. ATP + D-Alanine + beta-O-GlcNAcylated WTA <=> AMP + Diphosphate + G13177 (R12873, EC 6.1.1.13). Catalysed by D-alanine--poly(phosphoribitol) ligase subunit 1: HN6_00736; membrane protein involved in D-alanine export: dltB; D-alanine transfer protein: dltD.
D-Alanine + (GlcNAc)2 (Gro)2 (ManNAc)1 (Rib-ol)1 (*)1 (P)3 (PP-Und)1 => (Ala)1 (GlcNAc)2 (Gro)2 (ManNAc)1 (Rib-ol)1 (*)1 (P)3 (PP-Und)1. ATP + D-Alanine + G13178 <=> AMP + Diphosphate + G13179 (R12875, EC 6.1.1.13). Catalysed by D-alanine--poly(phosphoribitol) ligase subunit 1: HN6_00736; membrane protein involved in D-alanine export: dltB; D-alanine transfer protein: dltD.
Phosphatidylglycerol + Glc2-DAG => GroP-Glc2DAG. Phosphatidylglycerol + Glc2-DAG <=> 1,2-Diacyl-sn-glycerol + GroP-Glc2DAG (R12900, EC 2.7.8.20). Catalysed by lipoteichoic acid synthase: HN6_00326, HN6_00432.
Phosphatidylglycerol + GroP-Glc2DAG => Polyglycerolphosphate lipoteichoic acid. n Phosphatidylglycerol + GroP-Glc2DAG <=> n 1,2-Diacyl-sn-glycerol + Polyglycerolphosphate lipoteichoic acid (R12901). Catalysed by lipoteichoic acid synthase: HN6_00326, HN6_00432.
UDP-D-glucose + 1,2-Diacyl-sn-glycerol => alpha-Glc-DAG. UDP-D-glucose + 1,2-Diacyl-sn-glycerol <=> UDP + alpha-Glc-DAG (R12902, EC 2.4.1.337). Catalysed by 1,2-diacylglycerol 3-alpha-glucosyltransferase: rfaG (HN6_00323).
UDP-D-galactose + alpha-Glc-DAG => GalGlc-DAG. UDP-D-galactose + alpha-Glc-DAG <=> UDP + GalGlc-DAG (R12903, EC 2.4.1.-). Catalysed by 1,2-diacylglycerol-3-alpha-glucose alpha-1,2-galactosyltransferase: rfaG (HN6_00324).
Phosphatidylglycerol + GroP-Gal-Glc-DAG => Polyglycerolphosphate lipoteichoic acid. n Phosphatidylglycerol + GroP-Gal-Glc-DAG <=> n 1,2-Diacyl-sn-glycerol + Polyglycerolphosphate lipoteichoic acid (R12813). Catalysed by lipoteichoic acid synthase: HN6_00326, HN6_00432.

Other genes on the map
HN6_00156: Transcriptional regulator, LytR family [K01005; EC 2.7.8.-]
HN6_01229: Transcriptional regulator, LytR family [K01005; EC 2.7.8.-]
HN6_01300: Transcriptional regulator, LytR family [K01005; EC 2.7.8.-]

The pathway described above: Teichoic acid biosynthesis - Ligilactobacillus salivarius CECT 5713
KEGG pathway lsi00552
Class: Metabolism > Glycan biosynthesis and metabolism
